Protein lipoylation via endogenous pathway in Terracoccus luteus

Class: Protein modification. Proteins placed by automatic annotation (unreviewed entries).

Sub-pathway: protein N(6)-(lipoyl)lysine from octanoyl-[acyl-carrier-protein]
Step 1 of 2: lipoyl(octanoyl) transferase (EC 2.3.1.181). Genes: lipB (DFJ68_1182, A0A495XY29)
  octanoyl-[ACP] + L-lysyl-[protein] = N(6)-octanoyl-L-lysyl-[protein] + holo-[ACP] + H(+) [RHEA:17665]
Step 2 of 2: lipoyl synthase (EC 2.8.1.8). Genes: lipA (DFJ68_1179, A0A495XT94)
  [[Fe-S] cluster scaffold protein carrying a second [4Fe-4S](2+) cluster] + N(6)-octanoyl-L-lysyl-[protein] + 2 oxidized [2Fe-2S]-[ferredoxin] + 2 S-adenosyl-L-methionine + 4 H(+) = [[Fe-S] cluster scaffold protein] + N(6)-[(R)-dihydrolipoyl]-L-lysyl-[protein] + 4 Fe(3+) + 2 hydrogen sulfide + 2 5'-deoxyadenosine + 2 L-methionine + 2 reduced [2Fe-2S]-[ferredoxin] [RHEA:16585]
